Pathway: Bacterial chemotaxis - Flammeovirga sp. MY04
KEGG pathway flm02030
Organism: Flammeovirga sp. MY04 (Prokaryotes > Bacteria > Bacteroidota > Flammeovirga)
The steps and any description are KEGG's general ones. This genome's genes are matched to them by orthology.
Class: Cellular Processes > Cell motility

Interactions and regulation (reference wiring, genes placed by orthology):
* MY04_3625 [cheA] activates MY04_3624 [cheY] and MY04_1677 [cheB]/MY04_1853 [cheBR] by phosphorylation.
* MY04_1677 [cheB]/MY04_1853 [cheBR] activates and inhibits MY04_2773 [mcp] by demethylation.
* MY04_2773 [mcp] activates the complex of MY04_3623 [cheW] + MY04_3625 [cheA].
* MY04_3624 [cheY] dissociates from MY04_3626 [cheC].
* MY04_1676 [cheR]/MY04_1853 [cheBR] activates and inhibits MY04_2773 [mcp] by methylation.

Genes:
* MY04_2773: PAS domain S-box protein [K03406]
* MY04_3625: chemotaxis protein CheA [K03407; EC 2.7.13.3]
* MY04_3623: purine-binding chemotaxis protein CheW [K03408]
* MY04_3624: response regulator [K03413]
* MY04_3626: hypothetical protein [K03410]
* MY04_1677: chemotaxis protein CheB [K03412; EC 3.1.1.61, 3.5.1.44]
* MY04_1853: hypothetical protein [K13924; EC 2.1.1.80, 3.1.1.61]
* MY04_1676: protein-glutamate O-methyltransferase CheR [K00575; EC 2.1.1.80]
